Organism: Atribacter laminatus. Proteins placed by automatic annotation (unreviewed entries).

Sub-pathway: UDP-N-acetyl-alpha-D-glucosamine from N-acetyl-alpha-D-glucosamine 1-phosphate
Step 1 of 1: UDP-N-acetylglucosamine diphosphorylase (EC 2.7.7.23); glucosamine-1-phosphate N-acetyltransferase (EC 2.3.1.157). Genes: glmU (RT761_00463, A0A7T1AJV1)
  N-acetyl-alpha-D-glucosamine 1-phosphate + UTP + H(+) = UDP-N-acetyl-alpha-D-glucosamine + diphosphate [RHEA:13509]
  alpha-D-glucosamine 1-phosphate + acetyl-CoA = N-acetyl-alpha-D-glucosamine 1-phosphate + CoA + H(+) [RHEA:13725]

Pathway: UDP-N-acetyl-alpha-D-glucosamine biosynthesis (nucleotide-sugar biosynthesis) in Atribacter laminatus.
